Organism: Rhizoclosmatium globosum. Proteins placed by automatic annotation (unreviewed entries).

Sub-pathway: N-acetyl-alpha-D-glucosamine 1-phosphate from alpha-D-glucosamine 6-phosphate (route I)
Step 1 of 2: glucosamine-phosphate N-acetyltransferase (EC 2.3.1.4). Genes: BCR33DRAFT_715554 (A0A1Y2CHG6)
  D-glucosamine 6-phosphate + acetyl-CoA = N-acetyl-D-glucosamine 6-phosphate + CoA + H(+) [RHEA:10292]
Step 2 of 2: phosphoacetylglucosamine mutase (EC 5.4.2.3). Genes: BCR33DRAFT_661176 (A0A1Y2C3I9)
  N-acetyl-alpha-D-glucosamine 1-phosphate = N-acetyl-D-glucosamine 6-phosphate [RHEA:23804]

Sub-pathway: alpha-D-glucosamine 6-phosphate from D-fructose 6-phosphate
Step 1 of 1: glutamine--fructose-6-phosphate transaminase (isomerizing) (EC 2.6.1.16). Genes: BCR33DRAFT_753249 (A0A1Y2CQ88), BCR33DRAFT_781522 (A0A1Y2CSQ8)
  D-fructose 6-phosphate + L-glutamine = D-glucosamine 6-phosphate + L-glutamate [RHEA:13237]

Not placed at a step:
Other members. Genes: BCR33DRAFT_711575 (A0A1Y2D1S7), BCR33DRAFT_711574 (A0A1Y2D1T3)

Pathway: UDP-N-acetyl-alpha-D-glucosamine biosynthesis (nucleotide-sugar biosynthesis) in Rhizoclosmatium globosum.
